Carbohydrate-active enzymes of one genome, by CAZy family (locus or protein name [GenBank protein]).
Glycoside Hydrolases (GH) in 58 proteins; GlycosylTransferases (GT) in 32 proteins; Carbohydrate Esterases (CE) in 3 proteins; Carbohydrate-Binding Modules (CBM) in 14 proteins

GH1 (5): ACO1PF_10285 (fragment) [XRI56090.1]; ACO1PF_09870 [XRI56007.1]; ACO1PF_10365 [XRI56104.1]; ACO1PF_08400 [XRI55728.1]; ACO1PF_10330 [XRI56099.1]
GH2 (2): ACO1PF_10430 [XRI56117.1]; ACO1PF_10280 [XRI56089.1]
GH3 (1): ACO1PF_09750 (BglX) [XRI55983.1]
GH4 (2): ACO1PF_06910 [XRI55454.1]; ACO1PF_03330 [XRI57074.1]
GH13 (9): ACO1PF_05530 (TreC) [XRI57469.1]; ACO1PF_10315 [XRI56096.1]; ACO1PF_10520 [XRI56135.1]; ACO1PF_04605 [XRI57298.1]; ACO1PF_10465 (GtfA) [XRI56124.1]; ACO1PF_05645 [XRI57491.1]; ACO1PF_09830 [XRI55999.1]; ACO1PF_04975 [XRI57364.1]; ACO1PF_04635 [XRI57304.1]
GH16+CBM4+CBM4+CBM56 (1): ACO1PF_05810 [XRI57521.1]
GH27 (1): ACO1PF_11020 [XRI56230.1]
GH30 (2): ACO1PF_09960 [XRI56025.1]; ACO1PF_10355 [XRI56102.1]
GH31 (2): ACO1PF_10545 [XRI56140.1]; ACO1PF_07910 [XRI55644.1]
GH32 (3): ACO1PF_04980 [XRI57365.1]; ACO1PF_02995 [XRI57010.1]; ACO1PF_03840 [XRI57166.1]
GH36 (2): ACO1PF_10455 [XRI56122.1]; ACO1PF_05375 (fragment) [XRI57651.1]
GH38 (1): ACO1PF_06900 [XRI55452.1]
GH42 (1): ACO1PF_04665 [XRI57309.1]
GH43 (5): ACO1PF_10970 [XRI56220.1]; ACO1PF_11025 [XRI56231.1]; ACO1PF_10290 [XRI56091.1]; ACO1PF_10945 (fragment) [XRI56215.1]; ACO1PF_10975 [XRI56221.1]
GH43+CBM91 (1): ACO1PF_10880 [XRI57692.1]
GH51 (2): ACO1PF_10980 [XRI56222.1]; ACO1PF_10940 [XRI56214.1]
GH65 (3): ACO1PF_07445 [XRI55555.1]; ACO1PF_10640 [XRI56159.1]; ACO1PF_04645 [XRI57306.1]
GH73 (2): ACO1PF_10080 [XRI56049.1]; ACO1PF_03090 [XRI57027.1]
GH94 (1): ACO1PF_09755 [XRI55984.1]
GH120 (1): ACO1PF_11975 [XRI56412.1]
GH127 (1): ACO1PF_11015 [XRI56229.1]
GH144 (1): ACO1PF_09820 [XRI55997.1]
GH149 (1): ACO1PF_02910 [XRI56993.1]
GH161 (1): ACO1PF_09965 [XRI56026.1]
GH170 (1): ACO1PF_05950 [XRI57546.1]
GT1 (2): ACO1PF_03015 [XRI57014.1]; ACO1PF_02640 [XRI56939.1]
GT2 (9): ACO1PF_08690 [XRI55783.1]; ACO1PF_10065 [XRI56046.1]; ACO1PF_10005 [XRI56034.1]; ACO1PF_10725 [XRI56175.1]; ACO1PF_10035 [XRI56040.1]; ACO1PF_08855 [XRI55814.1]; ACO1PF_10600 [XRI56151.1]; ACO1PF_10015 [XRI56036.1]; ACO1PF_10625 [XRI56156.1]
GT4 (9): ACO1PF_10145 [XRI56062.1]; ACO1PF_10040 [XRI56041.1]; ACO1PF_10615 [XRI56154.1]; ACO1PF_10045 (fragment) [XRI56042.1]; ACO1PF_03690 [XRI57142.1]; ACO1PF_10155 (fragment) [XRI56064.1]; ACO1PF_02940 (fragment) [XRI56999.1]; ACO1PF_02945 [XRI57000.1]; ACO1PF_10125 [XRI56058.1]
GT5 (1): ACO1PF_03235 (GlgA) [XRI57055.1]
GT8 (1): ACO1PF_03475 [XRI57101.1]
GT26 (1): ACO1PF_03695 [XRI57143.1]
GT28 (1): ACO1PF_01805 (MurG) [XRI56800.1]
GT32 (1): ACO1PF_03915 [XRI57180.1]
GT35 (1): ACO1PF_03230 [XRI57054.1]
GT51 (3): ACO1PF_02145 [XRI56865.1]; ACO1PF_00235 [XRI56510.1]; ACO1PF_09325 [XRI55904.1]
GT119 (2): ACO1PF_06585 [XRI55393.1]; ACO1PF_06580 [XRI55392.1]
GT122 (1): ACO1PF_10150 [XRI56063.1]
CE4+CBM50+CBM50+CBM50 (1): ACO1PF_05515 [XRI57466.1]
CE9 (1): ACO1PF_03675 (NagA) [XRI57140.1]
CE20 (1): ACO1PF_10900 [XRI56207.1]
CBM4+GH16+CBM4+CBM4 (1): ACO1PF_09970 [XRI56027.1]
CBM22 (1): ACO1PF_03365 (fragment) [XRI57080.1]
CBM41+CBM41+GH13+CBM41+CBM41+CBM48+GH13 (1): ACO1PF_04615 [XRI57300.1]
CBM48+GH13 (3): ACO1PF_03250 (GlgB) [XRI57058.1]; ACO1PF_07560 (PulA) [XRI55578.1]; ACO1PF_04610 [XRI57299.1]
CBM50 (2): ACO1PF_03890 [XRI57175.1]; ACO1PF_01025 [XRI56653.1]
CBM50+GH73+CBM50+CBM50+CBM50+CBM50+CBM50+CBM50+CBM50+CBM50+CBM50+CBM50+CBM50+CBM50+CBM50 (1): ACO1PF_09535 [XRI55941.1]

Together, these records describe Alkalibacterium sp. f15.